Organism: Selaginella moellendorffii
Source: MapMan bin assignment (PLAZA 5.0)

Subunit d (1):
SMO201G0176

Subunit g (1):
SMO266G0028

MapMan bin: Cellular respiration > oxidative phosphorylation > ATP synthase complex > membrane MF0 subcomplex
Identifier: 2.4.6.1
Parent bin: Cellular respiration > oxidative phosphorylation > ATP synthase complex
Child terms with annotated genes: Cellular respiration > oxidative phosphorylation > ATP synthase complex > membrane MF0 subcomplex > subunit d (1); Cellular respiration > oxidative phosphorylation > ATP synthase complex > membrane MF0 subcomplex > subunit g (1)
